One subsystem of EMBL GEMs Pseudoalteromonas denitrificans DSM 6059, a genome-scale metabolic model of Pseudoalteromonas denitrificans DSM 6059: 8 reactions and 8 genes.
The model file names no subsystems; reactions are grouped by the subsystem or pathway that their identifiers have in BiGG, VMH, KEGG or MetaCyc, so a group may be only a fragment of its pathway.

- Acetate + ATP <=> Acetyl phosphate + ADP in the cytosol. Acetate kinase (EC 2.7.2.15), encoded by WP_091984969.1.
- Acetyl-CoA + Phosphate <=> Acetyl phosphate + Coenzyme A in the cytosol. Phosphotransacetylase (EC 2.3.1.8), encoded by WP_091984972.1.
- Acetate + ATP + Coenzyme A => Acetyl-CoA + AMP + Diphosphate in the cytosol. Acetyl-CoA synthetase (EC 6.2.1.1), encoded by WP_091979013.1.
- Acetol + H+ + Nicotinamide adenine dinucleotide phosphate - reduced => (S)-Propane-1,2-diol + Nicotinamide adenine dinucleotide phosphate in the cytosol. Aldose reductase (acetol), no gene assigned.
- ATP [cytosol] + H2O [cytosol] + Sodium [cytosol] => ADP [cytosol] + H+ [cytosol] + Phosphate [cytosol] + Sodium [extracellular space]. Sodium transport out via ABC system (EC 3.6.3.15, 3.6.3.7), encoded by WP_091984389.1 and WP_091984393.1.
- H+ + Oxaloacetate => CO2 + Pyruvate in the cytosol. Oxaloacetate decarboxylase (EC 4.1.1.3), encoded by WP_091987683.1.
- Acetaldehyde + H+ + Nicotinamide adenine dinucleotide - reduced => Ethanol + Nicotinamide adenine dinucleotide in the cytosol. Alcohol dehydrogenase  reverse rxn  acetaldehyde   ethanol (EC 1.1.1.71), encoded by WP_091979916.1.
- Ethanol + Nicotinamide adenine dinucleotide <=> Acetaldehyde + H+ + Nicotinamide adenine dinucleotide - reduced in the cytosol. Alcohol dehydrogenase (ethanol) (EC 1.1.1.71), encoded by WP_091979916.1 or WP_091982867.1.

Genes: WP_091984969.1, WP_091979013.1, WP_091979916.1, WP_091982867.1, WP_091984389.1, WP_091984393.1, WP_091987683.1, WP_091984972.1

Subsystem: Pyruvate metabolism